Aromatic Compounds Degradation, B Ketoadipate pathway in Albidovulum xiamenense CGMCC 1 10789
Subsystem of EMBL GEMs Albidovulum xiamenense CGMCC 1 10789, a genome-scale metabolic model of Albidovulum xiamenense CGMCC 1 10789. It holds 13 reactions and 9 genes.
The model file names no subsystems; reactions are grouped by the subsystem or pathway that their identifiers have in BiGG, VMH, KEGG or MetaCyc, so a group may be only a fragment of its pathway.

1. 4 hydroxybenzoate NADPHoxygen oxidoreductase  3 hydroxylating, EC 1.14.13.33
   4-Hydroxybenzoate + H+ + Nicotinamide adenine dinucleotide phosphate - reduced + O2 => H2O + Nicotinamide adenine dinucleotide phosphate + 3,4-Dihydroxybenzoate  (cytosol)
   Genes: WP_092498896.1

2. Protocatechuate 3 4 dioxygenase, EC 1.13.11.3
   O2 + 3,4-Dihydroxybenzoate => 2 H+ + Cis,cis-Butadiene-1,2,4-tricarboxylate  (cytosol)
   Genes: WP_092498888.1 and WP_092498890.1

3. MUCCY kt, EC 5.5.1.2
   H+ + Cis,cis-Butadiene-1,2,4-tricarboxylate => 4-Carboxymuconolactone  (cytosol)
   Genes: WP_092498884.1

4. 4CMLCL kt, EC 4.1.1.44
   H+ + 4-Carboxymuconolactone => CO2 + 5-Oxo-4,5-dihydrofuran-2-acetate  (cytosol)
   Genes: WP_092498892.1

5. 3-oxoadipate enol-lactone hydrolase, EC 3.1.1.24
   H2O + 5-Oxo-4,5-dihydrofuran-2-acetate => H+ + 3-Oxoadipate  (cytosol)
   Genes: WP_092498894.1

6. 3-oxoadipate CoA-transferase, EC 2.8.3.6
   Succinyl-CoA + 3-Oxoadipate => 3-Oxoadipyl-CoA + Succinate  (cytosol)

7. Feruloyl coenzyme A synthetase  AMP forming, EC 6.2.1.12
   ATP + Coenzyme A + 3,4-Dihydroxy-trans-cinnamate => AMP + Diphosphate + Caffeoyl-CoA  (cytosol)
   Genes: WP_092498981.1

8. Enoyl CoA hydratasealdolase
   H2O + Caffeoyl-CoA => Acetyl-CoA + 3,4-dihydroxybenzaldehyde  (cytosol)

9. VNDH 3
   H2O + Nicotinamide adenine dinucleotide + 3,4-dihydroxybenzaldehyde => 2 H+ + Nicotinamide adenine dinucleotide - reduced + 3,4-Dihydroxybenzoate  (cytosol)
   Genes: WP_092498984.1

10. Dehydroshikimate dehydratase, EC 4.2.1.118
   3-Dehydroshikimate => H2O + 3,4-Dihydroxybenzoate  (cytosol)
   Genes: WP_092500157.1

11. Feruloyl coenzyme A synthetase  AMP forming, EC 6.2.1.34
   ATP + Coenzyme A + Ferulate => AMP + Diphosphate + Feruloyl-CoA  (cytosol)
   Genes: WP_092498981.1

12. Enoyl coa hydratasealdolase, EC 4.1.2.41
   H2O + Feruloyl-CoA => Acetyl-CoA + Vanillin  (cytosol)

13. VanillinNAD oxidoreductase, EC 1.2.1.67
   H2O + Nicotinamide adenine dinucleotide + Vanillin => 2 H+ + Nicotinamide adenine dinucleotide - reduced + Vanillate  (cytosol)
   Genes: WP_092498984.1

Genes: WP_092498892.1, WP_092498896.1, WP_092498981.1, WP_092500157.1, WP_092498884.1, WP_092498894.1, WP_092498888.1, WP_092498890.1, WP_092498984.1